Pathway: Atrazine degradation - Trichoderma reesei RUT C-30
KEGG pathway trr00791
Organism: Trichoderma reesei RUT C-30 (Eukaryotes > Fungi > Ascomycetes > Sordariomycetes)
Derived from the reference map by orthology, which does not show that the pathway is active here.
Class: Metabolism > Xenobiotics biodegradation and metabolism

[Reactions]
* Cyanamide => Urea. Urea <=> Cyanamide + H2O (R00778, EC 4.2.1.69). Catalysed by cyanamide hydratase: M419DRAFT_124787.
* Urea => CO2. Urea + H2O <=> CO2 + 2 Ammonia (R00131, EC 3.5.1.5). Catalysed by urease: M419DRAFT_9467.
* Urea => HCO3-. Urea + 2 H2O <=> HCO3- + 2 Ammonia (R13420, EC 3.5.1.5). Catalysed by urease: M419DRAFT_9467.

[Compounds on the reference map, across all species]
CO2; Urea; HCO3-; Urea-1-carboxylate; Cyanamide; Atrazine; Hydroxyatrazine; N-Isopropylammelide; Cyanuric acid; Biuret; Deisopropylatrazine; Deisopropylhydroxyatrazine; N-Ethylammelide; Deethylatrazine; Deisopropyldeethylatrazine; Ammeline; Ammelide; 2-Chloro-4-hydroxy-6-amino-1,3,5-triazine; Melamine; Cyromazine; N-Cyclopropylammeline; N-Cyclopropylammelide; 1-Carboxybiuret; Urea-1,3-dicarboxylate
